A KEGG organism pathway
Organism: Pyrobaculum sp. WP30 (Prokaryotes > Archaea > Thermoproteota > Pyrobaculum)
Derived from the reference map by orthology, which does not show that the pathway is active here.

[Reaction sequence 1 (genes listed for only part of it)]
(1) Acetyl-CoA + Oxaloacetate <=> Citrate. Citrate + CoA <=> Acetyl-CoA + H2O + Oxaloacetate (R00351, EC 2.3.3.5). Catalysed by 2-methylcitrate synthase: PYWP30_00758, PYWP30_01033.
(2) Citrate <=> cis-Aconitate. Citrate <=> cis-Aconitate + H2O (R01325, EC 4.2.1.3). Catalysed by aconitate hydratase A / 2-methylisocitrate dehydratase: PYWP30_00634.
(3) cis-Aconitate <=> Isocitrate. Isocitrate <=> cis-Aconitate + H2O (R01900, EC 4.2.1.3). Catalysed by aconitate hydratase A / 2-methylisocitrate dehydratase: PYWP30_00634.
(4) Isocitrate => Glyoxylate. Reaction R00479. No gene is listed for this step.
(5) Acetyl-CoA + Glyoxylate <=> (S)-Malate. (S)-Malate + CoA <=> Acetyl-CoA + H2O + Glyoxylate (R00472, EC 2.3.3.9). Catalysed by malate synthase: PYWP30_00462.
(6) (S)-Malate <=> Oxaloacetate. (S)-Malate + NAD+ <=> Oxaloacetate + NADH + H+ (R00342, EC 1.1.1.37). Catalysed by malate dehydrogenase: PYWP30_01600.

[Further reactions]
* Acetyl-CoA => Acetoacetyl-CoA. 2 Acetyl-CoA <=> CoA + Acetoacetyl-CoA (R00238, EC 2.3.1.9). Catalysed by acetyl-CoA C-acetyltransferase: PYWP30_00325, PYWP30_01438, PYWP30_01932, PYWP30_01933.
* 2-Phosphoglycolate => Glycolate. 2-Phosphoglycolate + H2O <=> Glycolate + Orthophosphate (R01334, EC 3.1.3.18). Catalysed by phosphoglycolate phosphatase: PYWP30_00963.
* Glycolate + Oxygen <=> Glyoxylate + Hydrogen peroxide (R00475, EC 1.1.3.15). Catalysed by glycolate dehydrogenase FAD-linked subunit: PYWP30_00463, PYWP30_01352.
* Glyoxylate + L-Glutamate => 2-Oxoglutarate + Glycine. Glycine + 2-Oxoglutarate <=> Glyoxylate + L-Glutamate (R00372, EC 2.6.1.-). Catalysed by 2-aminoadipate transaminase: PYWP30_00150, PYWP30_01559.
* Glyoxylate => Glycine. L-Alanine + Glyoxylate <=> Pyruvate + Glycine (R00369, EC 2.6.1.-). Catalysed by 2-aminoadipate transaminase: PYWP30_00150, PYWP30_01559.
* Glycine => L-Serine. 5,10-Methylenetetrahydrofolate + Glycine + H2O <=> Tetrahydrofolate + L-Serine (R00945, EC 2.1.2.1). Catalysed by glycine hydroxymethyltransferase: PYWP30_00050.
* Hydroxypyruvate => D-Glycerate. D-Glycerate + NAD+ <=> Hydroxypyruvate + NADH + H+ (R01388, EC 1.1.1.26). Catalysed by glyoxylate reductase: PYWP30_00200.
* Formate <=> CO2. Formate + NAD+ <=> H+ + CO2 + NADH (R00519, EC 1.17.1.9). Catalysed by formate dehydrogenase subunit gamma: PYWP30_00503.
* Glycolate => Glyoxylate. Glycolate + Acceptor <=> Glyoxylate + Reduced acceptor (R00476, EC 1.1.99.14). Catalysed by glycolate dehydrogenase FAD-linked subunit: PYWP30_00463, PYWP30_01352.
* Glycolate <=> Glyoxylate. Glycolate + NAD+ <=> Glyoxylate + NADH + H+ (R00717, EC 1.1.1.26). Catalysed by glyoxylate reductase: PYWP30_00200.
* L-Glutamate => L-Glutamine. ATP + L-Glutamate + Ammonia <=> ADP + Orthophosphate + L-Glutamine (R00253, EC 6.3.1.2). Catalysed by glutamine synthetase: PYWP30_00919.
* D-Glycerate => 2-Phospho-D-glycerate. D-Glycerate + ATP <=> 2-Phospho-D-glycerate + ADP (R08572, EC 2.7.1.165). Catalysed by glycerate 2-kinase: PYWP30_00475.
* Acetate => Acetyl-CoA. ATP + Acetate + CoA <=> AMP + Diphosphate + Acetyl-CoA (R00235, EC 6.2.1.1). Catalysed by acetyl-CoA synthetase: PYWP30_01934, PYWP30_01983.

Name of this pathway: Glyoxylate and dicarboxylate metabolism - Pyrobaculum sp. WP30
KEGG pathway pyw00630
Class: Metabolism > Carbohydrate metabolism
